Biotin biosynthesis in Vreelandella sulfidaeris

Class: Cofactor biosynthesis. Proteins placed by automatic annotation (unreviewed entries).

Sub-pathway: 7,8-diaminononanoate from 8-amino-7-oxononanoate (SAM route)
Step 1 of 1: adenosylmethionine--8-amino-7-oxononanoate transaminase (EC 2.6.1.62). Genes: bioA (DQ400_04335, A0A365TRK3)
  (8S)-8-amino-7-oxononanoate + S-adenosyl-L-methionine = S-adenosyl-4-methylsulfanyl-2-oxobutanoate + (7R,8S)-7,8-diammoniononanoate [RHEA:16861]

Sub-pathway: biotin from 7,8-diaminononanoate
Step 1 of 2: dethiobiotin synthase (EC 6.3.3.3). Genes: bioD (DQ400_04340, A0A365TRP6)
  (7R,8S)-7,8-diammoniononanoate + CO2 + ATP = (4R,5S)-dethiobiotin + ADP + phosphate + 3 H(+) [RHEA:15805]
Step 2 of 2: biotin synthase (EC 2.8.1.6). Genes: bioB (DQ400_04360, A0A365TTE5)
  (4R,5S)-dethiobiotin + (sulfur carrier)-SH + 2 reduced [2Fe-2S]-[ferredoxin] + 2 S-adenosyl-L-methionine = (sulfur carrier)-H + biotin + 2 5'-deoxyadenosine + 2 L-methionine + 2 oxidized [2Fe-2S]-[ferredoxin] [RHEA:22060]

Not placed at a step:
Member: malonyl-[acyl-carrier protein] O-methyltransferase (EC 2.1.1.197). Genes: bioC (DQ400_04345, A0A365TS25)
  malonyl-[ACP] + S-adenosyl-L-methionine = malonyl-[ACP] methyl ester + S-adenosyl-L-homocysteine [RHEA:17105]
